Protein biosynthesis > translation elongation > eEF2 mRNA-translocation factor activity > regulatory eEF2 diphthamide-modification > diphthamide biosynthesis chaperone (DPH3)
Oryza sativa Kitaake, MapMan bin assignment (PLAZA 5.0)

Identifier: 17.5.2.2.3
Parent bin: Protein biosynthesis > translation elongation > eEF2 mRNA-translocation factor activity > regulatory eEF2 diphthamide-modification

Genes assigned to this bin (2):
- OsKitaake03g366800
- OsKitaake03g271900
